MapMan bin: Protein modification > glycosylation > N-linked glycosylation > complex N-glycan maturation > class-II glucosidase II heterodimer > subunit beta
Species: Selaginella moellendorffii
Database: MapMan bin assignment (PLAZA 5.0)
Identifier: 18.1.1.6.2.2
Parent bin: Protein modification > glycosylation > N-linked glycosylation > complex N-glycan maturation > class-II glucosidase II heterodimer

Genes assigned to this bin (1):
- SMO133G0027
